Glycogen biosynthesis in Photobacterium ganghwense

Class: Glycan biosynthesis. Proteins placed by automatic annotation (unreviewed entries).

Member: glucose-1-phosphate adenylyltransferase (EC 2.7.7.27). Genes: glgC (ABT57_15175, A0A0J1H8S1), glgC (ABT57_11925, A0A0J1HA12)
  alpha-D-glucose 1-phosphate + ATP + H(+) = ADP-alpha-D-glucose + diphosphate [RHEA:12120]
Member: starch synthase (EC 2.4.1.21). Genes: glgA (ABT57_15170, A0A0J1H8Y1)
  [(1->4)-alpha-D-glucosyl](n) + ADP-alpha-D-glucose = [(1->4)-alpha-D-glucosyl](n+1) + ADP + H(+) [RHEA:18189]
Other members. Genes: glgB (ABT57_14770, A0A0J1H8T1)
